One subsystem of EMBL GEMs Chitinophaga eiseniae DSM 22224, a genome-scale metabolic model of Chitinophaga eiseniae DSM 22224: 32 reactions and 23 genes.
The model file names no subsystems; reactions are grouped by the subsystem or pathway that their identifiers have in BiGG, VMH, KEGG or MetaCyc, so a group may be only a fragment of its pathway.

reaction | equation | compartment | EC | gene rule | PMID
Chloride transport out via proton antiport (2:1) (periplasm) | H+ [cytosol] + 2 Chloride [periplasm] → 2 Chloride [cytosol] + H+ [periplasm] | several | - | WP_078669472.1 | -
Cobalt (Co+2) ABC transporter (periplasm) | ATP [cytosol] + Co2+ [cytosol] + H2O [cytosol] → ADP [cytosol] + H+ [cytosol] + Phosphate [cytosol] + Co2+ [periplasm] | several | - | WP_078671261.1 | -
Cobalt (Co+2) transport out via proton antiport (periplasm) | Co2+ [cytosol] + H+ [periplasm] → H+ [cytosol] + Co2+ [periplasm] | several | - | WP_078669107.1 or WP_078673045.1 | -
Cuprous Oxidase (Cu+1) | 4 Cu+ + 4 H+ + O2 → 4 Cu2+ + 2 H2O | periplasm | 1.16.3 | WP_078671486.1 | -
Copper transport in via permease (no H+) | Cu2+ [periplasm] → Cu2+ [cytosol] | several | - | - | -
Copper (Cu+2) ABC transporter (periplasm) | ATP [cytosol] + Cu2+ [cytosol] + H2O [cytosol] → ADP [cytosol] + H+ [cytosol] + Phosphate [cytosol] + Cu2+ [periplasm] | several | 3.6.3.4 | WP_078671490.1 | -
Fe-enterobactin transport via ABC system (periplasm) | ATP [cytosol] + H2O [cytosol] + Fe-enterobactin [periplasm] → ADP [cytosol] + Fe-enterobactin [cytosol] + H+ [cytosol] + Phosphate [cytosol] | several | 3.6.3.34 | - | -
Fe-enterobactin reduction (Fe(III)-unloading) | FADH2 + 2 Fe-enterobactin → 2 Enterochelin + FAD + 2 Fe2+ + 2 H+ | cytosol | - | - | -
Iron (Fe+2) transport out via proton antiport (periplasm) | Fe2+ [cytosol] + H+ [periplasm] → H+ [cytosol] + Fe2+ [periplasm] | several | - | WP_078673045.1 | -
Iron (II) transport via ABC system (periplasm) | ATP [cytosol] + H2O [cytosol] + Fe2+ [periplasm] → ADP [cytosol] + Fe2+ [cytosol] + H+ [cytosol] + Phosphate [cytosol] | several | - | WP_078667492.1 or WP_078669773.1 | -
Iron (II) transport in via proton symport (periplasm) | Fe2+ [periplasm] + H+ [periplasm] → Fe2+ [cytosol] + H+ [cytosol] | several | - | WP_078670800.1 | -
Ferroxidase | 4 Fe2+ + 4 H+ + O2 → 4 Fe3+ + 2 H2O | periplasm | 1.16.3.1 | WP_078671486.1 | -
Enterochelin transport (secretion periplasm) | Enterochelin [periplasm] + H+ [periplasm] → H+ [cytosol] + Enterochelin [extracellular space] | several | - | WP_078671941.1 | -
Magnesium (Mg+2) ABC transporter (ubtake, periplasm) | ATP [cytosol] + H2O [cytosol] + Magnesium [periplasm] → ADP [cytosol] + H+ [cytosol] + Magnesium [cytosol] + Phosphate [cytosol] | several | 3.6.3.2 | WP_078667698.1 or WP_078670634.1 or WP_078671264.1 or WP_078672001.1 | -
Manganese (Mn+2) transport out via proton antiport (periplasm) | Mn2+ [cytosol] + H+ [periplasm] → H+ [cytosol] + Mn2+ [periplasm] | several | - | WP_078669107.1 or WP_078673045.1 | -
Sodium proton antiporter (H:NA is 2) (periplasm) | Sodium [cytosol] + 2 H+ [periplasm] → 2 H+ [cytosol] + Sodium [periplasm] | several | - | WP_078667918.1 | -
Sodium transport out via proton antiport (cytoplasm to periplasm) | Sodium [cytosol] + H+ [periplasm] → H+ [cytosol] + Sodium [periplasm] | several | - | WP_078670830.1 or WP_078671021.1 or WP_078672352.1 | -
Ammonia reversible transport (periplasm) | Ammonium [periplasm] ⇌ Ammonium [cytosol] | several | - | WP_078669462.1 (can also be spontaneous) | -
Nitrate transport in via nitrite antiport (periplasm) | Nitrite [cytosol] + Nitrate [periplasm] → Nitrate [cytosol] + Nitrite [periplasm] | several | - | - | -
O2 transport via diffusion (periplasm) | O2 [periplasm] ⇌ O2 [cytosol] | several | - | none (spontaneous) | -
Phosphate reversible transport via symport (periplasm) | H+ [periplasm] + Phosphate [periplasm] ⇌ H+ [cytosol] + Phosphate [cytosol] | several | - | WP_078669167.1 | -
Salmochelin S4 Fe III transport via ABC system periplasm | ATP [cytosol] + H2O [cytosol] + Salmochelin-S4-Fe-III [periplasm] → ADP [cytosol] + H+ [cytosol] + Phosphate [cytosol] + Salmochelin-S4-Fe-III [cytosol] | several | - | - | -
Salmochelin S4 Fe III reduction Fe III unloading | FADH2 + 2 Salmochelin-S4-Fe-III → FAD + 2 Fe2+ + 2 H+ + 2 Salmochelin-S4 | cytosol | - | - | -
Salmochelin S4 transport secretion periplasm | H+ [periplasm] + Salmochelin-S4 [periplasm] → H+ [cytosol] + Salmochelin-S4 [extracellular space] | several | - | - | -
Sulfate transport in via proton symport (periplasm to cytoplasm) | H+ [periplasm] + Sulfate [periplasm] → H+ [cytosol] + Sulfate [cytosol] | several | - | - | -
Zinc (Zn+2) transport out via proton antiport (periplasm) | Zinc [cytosol] + H+ [periplasm] → H+ [cytosol] + Zinc [periplasm] | several | - | WP_078669107.1 or WP_078673045.1 | -
Cadmium (Cd+2) transport out via proton antiport (periplasm) | Cadmium [cytosol] + H+ [periplasm] → H+ [cytosol] + Cadmium [periplasm] | several | - | WP_078669107.1 or WP_078673045.1 | -
Cadmium (+2) transport in via permease (no H+) | Cadmium [periplasm] → Cadmium [cytosol] | several | - | - | -
Potassium transport in via proton symport (periplasm) | H+ [periplasm] + Potassium [periplasm] → H+ [cytosol] + Potassium [cytosol] | several | - | WP_078668857.1 | -
Potassium transport out via proton antiport (periplasm) | Potassium [cytosol] + H+ [periplasm] → H+ [cytosol] + Potassium [periplasm] | several | - | WP_078667458.1 or WP_078669474.1 or WP_078670830.1 | -
Nickle (Ni+2) transport out via proton antiport (periplasm) | Nickel [cytosol] + H+ [periplasm] → H+ [cytosol] + Nickel [periplasm] | several | - | WP_078669107.1 or WP_078673045.1 | -
Nickel transport via ABC system (uptake, periplasm) | ATP [cytosol] + H2O [cytosol] + Nickel [periplasm] → ADP [cytosol] + H+ [cytosol] + Nickel [cytosol] + Phosphate [cytosol] | several | 3.6.3.24 | WP_078671264.1 | -

Genes: WP_078669107.1, WP_078673045.1, WP_078669472.1, WP_078671261.1, WP_078671486.1, WP_078671490.1, WP_078667492.1, WP_078669773.1, WP_078670800.1, WP_078671941.1, WP_078668857.1, WP_078667458.1, WP_078669474.1, WP_078670830.1, WP_078667698.1, WP_078670634.1, WP_078671264.1, WP_078672001.1, WP_078667918.1, WP_078671021.1, WP_078672352.1, WP_078669462.1, WP_078669167.1

Subsystem: Inorganic Ion Transport and Metabolism